# RNA polymerase - Kitasatospora hibisci
KEGG pathway knb03020
Organism: Kitasatospora hibisci (Prokaryotes > Bacteria > Actinomycetota > Kitasatospora)
Derived from the reference map by orthology, which does not show that the pathway is active here.
Only part of this genome's gene assignments is listed here.
Class: Genetic Information Processing > Transcription

[Genes]
- rpoB (ACF9IK_21370): DNA-directed RNA polymerase subunit beta [K03043; EC 2.7.7.6]
- rpoZ (ACF9IK_28770): DNA-directed RNA polymerase subunit omega [K03060; EC 2.7.7.6]
